# beta-Alanine metabolism - Dyella sp. GSA-30
KEGG pathway dyg00410
Organism: Dyella sp. GSA-30 (Prokaryotes > Bacteria > other Gammaproteobacteria > Dyella)
Projected from a reference pathway through KEGG orthologs, so not all of it need apply to this organism.
Class: Metabolism > Metabolism of other amino acids

[Reactions]
- Propenoyl-CoA <=> 3-Hydroxypropionyl-CoA. 3-Hydroxypropionyl-CoA <=> Propenoyl-CoA + H2O (R03045, EC 4.2.1.17). Catalysed by enoyl-CoA hydratase: DYGSA30_22640; 3-hydroxyacyl-CoA dehydrogenase / enoyl-CoA hydratase / 3-hydroxybutyryl-CoA epimerase: fadB_2 (DYGSA30_37710).
- 3-Oxopropanoate => Acetyl-CoA. 3-Oxopropanoate + CoA + NAD+ <=> Acetyl-CoA + CO2 + NADH + H+ (R00705, EC 1.2.1.18, 1.2.1.27). Catalysed by malonate-semialdehyde dehydrogenase (acetylating) / methylmalonate-semialdehyde dehydrogenase: mmsA (DYGSA30_11520), mmsA-1 (DYGSA30_25950).
- 3-Oxopropanoate => Acetyl-CoA. 3-Oxopropanoate + CoA + NADP+ <=> Acetyl-CoA + CO2 + NADPH + H+ (R00706, EC 1.2.1.18). Catalysed by malonate-semialdehyde dehydrogenase (acetylating) / methylmalonate-semialdehyde dehydrogenase: mmsA, mmsA-1.
- beta-Alanine <=> 3-Oxopropanoate. beta-Alanine + 2-Oxoglutarate <=> 3-Oxopropanoate + L-Glutamate (R00908, EC 2.6.1.19). Catalysed by 4-aminobutyrate aminotransferase / (S)-3-amino-2-methylpropionate transaminase / 5-aminovalerate transaminase: DYGSA30_20010.
- beta-Alanine => Pantothenate. ATP + (R)-Pantoate + beta-Alanine <=> AMP + Diphosphate + Pantothenate (R02473, EC 6.3.2.1). Catalysed by pantoate--beta-alanine ligase: panC (DYGSA30_24300).
- L-Aspartate => beta-Alanine. L-Aspartate <=> beta-Alanine + CO2 (R00489, EC 4.1.1.11). Catalysed by aspartate 1-decarboxylase: panD (DYGSA30_24310).
- 3-Aminopropanal => beta-Alanine. 3-Aminopropanal + NAD+ + H2O <=> beta-Alanine + NADH + H+ (R00904, EC 1.2.1.3). Catalysed by aldehyde dehydrogenase (NAD+): DYGSA30_13460.
- 4-Aminobutyraldehyde => 4-Aminobutanoate. 4-Aminobutyraldehyde + NAD+ + H2O <=> 4-Aminobutanoate + NADH + H+ (R02549, EC 1.2.1.3). Catalysed by aldehyde dehydrogenase (NAD+): DYGSA30_13460.
